L-arginine biosynthesis in Amycolatopsis bartoniae

Class: Amino-acid biosynthesis. Proteins placed by automatic annotation (unreviewed entries).

Sub-pathway: N(2)-acetyl-L-ornithine from L-glutamate
Step 1 of 4: amino-acid N-acetyltransferase (EC 2.3.1.1); glutamate N-acetyltransferase (EC 2.3.1.35). Genes: argJ (GCM10017566_68780, A0A8H9MGZ4)
  L-glutamate + acetyl-CoA = N-acetyl-L-glutamate + CoA + H(+) [RHEA:24292]
  N(2)-acetyl-L-ornithine + L-glutamate = N-acetyl-L-glutamate + L-ornithine [RHEA:15349]
Step 2 of 4: acetylglutamate kinase (EC 2.7.2.8). Genes: argB (GCM10017566_68770, A0A8H9MFB0)
  N-acetyl-L-glutamate + ATP = N-acetyl-L-glutamyl 5-phosphate + ADP [RHEA:14629]
Step 3 of 4: N-acetyl-gamma-glutamyl-phosphate reductase (EC 1.2.1.38). Genes: argC (GCM10017566_68790, A0A8H9ME65)
  N-acetyl-L-glutamate 5-semialdehyde + phosphate + NADP(+) = N-acetyl-L-glutamyl 5-phosphate + NADPH + H(+) [RHEA:21588]
Step 4 of 4: acetylornithine transaminase (EC 2.6.1.11). Genes: argD (GCM10017566_68760, A0A8H9MFS1)
  N(2)-acetyl-L-ornithine + 2-oxoglutarate = N-acetyl-L-glutamate 5-semialdehyde + L-glutamate [RHEA:18049]

Sub-pathway: carbamoyl phosphate from bicarbonate
Step 1 of 1: carbamoyl-phosphate synthase (glutamine-hydrolyzing) (EC 6.3.5.5). Genes: carA (GCM10017566_09670, A0A8H9M938), carA (GCM10017566_14010, A0A8H9MB34)
  hydrogencarbonate + L-glutamine + 2 ATP + H2O = carbamoyl phosphate + L-glutamate + 2 ADP + phosphate + 2 H(+) [RHEA:18633]
  L-glutamine + H2O = L-glutamate + NH4(+) [RHEA:15889]
Step 1 of 1: carbamoyl-phosphate synthase (glutamine-hydrolyzing) (EC 6.3.5.5); carbamoyl-phosphate synthase (ammonia) (EC 6.3.4.16). Genes: carB (GCM10017566_14020, A0A8H9M9K0), carB (GCM10017566_09660, A0A8H9MAQ8)
  hydrogencarbonate + L-glutamine + 2 ATP + H2O = carbamoyl phosphate + L-glutamate + 2 ADP + phosphate + 2 H(+) [RHEA:18633]
  hydrogencarbonate + NH4(+) + 2 ATP = carbamoyl phosphate + 2 ADP + phosphate + 2 H(+) [RHEA:18029]

Sub-pathway: L-arginine from L-ornithine and carbamoyl phosphate
Step 2 of 3: argininosuccinate synthase (EC 6.3.4.5). Genes: argG (GCM10017566_68730, A0A8H9J1J1)
  L-citrulline + L-aspartate + ATP = 2-(N(omega)-L-arginino)succinate + AMP + diphosphate + H(+) [RHEA:10932]
Step 3 of 3: argininosuccinate lyase (EC 4.3.2.1). Genes: argH (GCM10017566_68720, A0A8H9J6S0)
  2-(N(omega)-L-arginino)succinate = fumarate + L-arginine [RHEA:24020]

Not placed at a step:
Other members. Genes: argR (GCM10017566_68740, A0A8H9J2Z7)
